Organism: Lolium perenne
Source: MapMan bin assignment (PLAZA 5.0)

Genes assigned to this bin (1):
- V3.Lp_chr4_0G18770

MapMan bin: Photosynthesis > photophosphorylation > photosystem II > PS-II complex > component PsbH
Identifier: 1.1.1.2.3
Parent bin: Photosynthesis > photophosphorylation > photosystem II > PS-II complex
